DTDP-L-rhamnose biosynthesis in Oceanococcus atlanticus

Class: Carbohydrate biosynthesis. Proteins placed by automatic annotation (unreviewed entries).

Member: dTDP-4-dehydrorhamnose 3,5-epimerase (EC 5.1.3.13). Genes: ATO7_07175 (A0A1Y1SIZ9)
  dTDP-4-dehydro-6-deoxy-alpha-D-glucose = dTDP-4-dehydro-beta-L-rhamnose [RHEA:16969]
Member: dTDP-4-dehydrorhamnose reductase (EC 1.1.1.133). Genes: ATO7_07180 (A0A1Y1SIZ1)
  dTDP-beta-L-rhamnose + NADP(+) = dTDP-4-dehydro-beta-L-rhamnose + NADPH + H(+) [RHEA:21796]
